Enzyme classification > EC_1 oxidoreductases > EC_1 > 2 oxidoreductase acting on aldehyde or oxo group of donor
Galdieria sulphuraria, MapMan bin assignment (Mercator4 X4, Ensembl Plants 39)

Identifier: 50.1.2
Parent bin: Enzyme classification > EC_1 oxidoreductases

Genes assigned to this bin (8):
- Gasu_62010 (aldehyde dehydrogenase (NAD+))
- Gasu_19210 (aldehyde dehydrogenase (NAD(P)+))
- Gasu_04650 (glyceraldehyde 3-phosphate dehydrogenase (phosphorylating))
- Gasu_42330 (2-oxoisovalerate dehydrogenase E1 component, alpha subunit)
- Gasu_54610 (aldehyde dehydrogenase (NAD+))
- Gasu_66200 (aldehyde dehydrogenase (NAD+))
- Gasu_48300 (aldehyde dehydrogenase (NAD+))
- Gasu_63180 (aldehyde dehydrogenase (NAD+))
